Carbohydrate metabolism > gluconeogenesis > pyruvate orthophosphate dikinase activity > regulatory pyruvate orthophosphate dikinase kinase
Zoysia japonica ssp. nagirizaki, MapMan bin assignment (PLAZA 5.0)

Identifier: 3.10.2.2
Parent bin: Carbohydrate metabolism > gluconeogenesis > pyruvate orthophosphate dikinase activity

Genes assigned to this bin (4):
- Zjn_sc00001.1.g08060.1.sm.mkhc
- Zjn_sc00001.1.g08070.1.sm.mkhc
- Zjn_sc00181.1.g00220.1.am.mk
- Zjn_sc01841.1.g00010.1.am.mkhc
